AGORA2 Enterococcus gallinarum ERR2221324: NAD metabolism
Organism: Enterococcus gallinarum ERR2221324
10 reactions and 8 genes.

1. NAD Kinase (NADK), EC 2.7.1.23
   ATP + NAD+ → ADP + H+ + NADP+  (cytosol)
   Genes: ERR2221324.contigs.RAST.CDS.1067

2. NAD kinase (dTTP) (NADK2), EC 2.7.1.23
   dTTP + NAD+ → dTDP + H+ + NADP+  (cytosol)
   Genes: ERR2221324.contigs.RAST.CDS.1067

3. NADH peroxidase (NPR)
   Hydrogen peroxide + H+ + NADH → 2 H2O + NAD+  (cytosol)
   Genes: ERR2221324.contigs.RAST.CDS.97

4. Purine-Nucleoside Phosphorylase (PNP), EC 2.4.2.-, 2.4.2.1
   phosphate + N-Ribosylnicotinamide ⇌ H+ + Nicotinamide + alpha-D-Ribose 1-phosphate  (cytosol)
   Genes: ERR2221324.contigs.RAST.CDS.1871 or ERR2221324.contigs.RAST.CDS.1870

5. nicotinamidase (NNAM), EC 3.5.1.19
   H2O + Nicotinamide → Nicotinate + Ammonium  (cytosol)
   Genes: ERR2221324.contigs.RAST.CDS.452

6. NAPRTase (NAPRT), EC 2.4.2.11
   H+ + Nicotinate + 5-Phospho-alpha-D-ribose 1-diphosphate → Nicotinate D-ribonucleotide + Diphosphate  (cytosol)
   Genes: ERR2221324.contigs.RAST.CDS.208

7. Nicotinate-Nucleotide Adenylyltransferase (NNATr), EC 2.7.7.1, 2.7.7.18
   ATP + H+ + Nicotinate D-ribonucleotide → Deamino-NAD+ + Diphosphate  (cytosol)
   Genes: ERR2221324.contigs.RAST.CDS.2658

8. NAD synthase (nh3) (NADS1), EC 6.3.1.5, 6.3.5.1
   ATP + Deamino-NAD+ + Ammonium → AMP + H+ + NAD+ + Diphosphate  (cytosol)
   Genes: ERR2221324.contigs.RAST.CDS.209

9. Nicotinate-nucleotide dimethylbenzimidazole phosphoribosyltransferase (NNDMBRT), EC 2.4.2.21
   5,6-Dimethylbenzimidazole + Nicotinate D-ribonucleotide → N1-(5-Phospho-alpha-D-ribosyl)-5,6-dimethylbenzimidazole + H+ + Nicotinate  (cytosol)

10. nucleotide phosphatase (NP1_r), EC 2.4.2.1
   H+ + Nicotinate + alpha-D-Ribose 1-phosphate ⇌ Nicotinate D-ribonucleoside + phosphate  (cytosol)
   Genes: ERR2221324.contigs.RAST.CDS.1870 or ERR2221324.contigs.RAST.CDS.1871

Genes: ERR2221324.contigs.RAST.CDS.1067, ERR2221324.contigs.RAST.CDS.209, ERR2221324.contigs.RAST.CDS.208, ERR2221324.contigs.RAST.CDS.452, ERR2221324.contigs.RAST.CDS.2658, ERR2221324.contigs.RAST.CDS.1870, ERR2221324.contigs.RAST.CDS.1871, ERR2221324.contigs.RAST.CDS.97